# Xylene degradation - Marinobacter salarius
KEGG pathway msr00622
Organism: Marinobacter salarius (Prokaryotes > Bacteria > other Gammaproteobacteria > Marinobacter)
Projected from a reference pathway through KEGG orthologs, so not all of it need apply to this organism.
Class: Metabolism > Xenobiotics biodegradation and metabolism

Catechol meta-cleavage, catechol => acetyl-CoA / 4-methylcatechol => propanoyl-CoA (module M00569, complete in this genome):
Step 1: Catechol => 2-Hydroxymuconate semialdehyde. Catechol + Oxygen <=> 2-Hydroxymuconate semialdehyde (R00816, EC 1.13.11.2). Catalysed by catechol 2,3-dioxygenase: AU15_22465.
Step 2: 2-Hydroxymuconate semialdehyde => 2-Hydroxymuconate. 2-Hydroxymuconate semialdehyde + NAD+ + H2O <=> 2-Hydroxymuconate + NADH + H+ (R02762, EC 1.2.1.85). Catalysed by aminomuconate-semialdehyde/2-hydroxymuconate-6-semialdehyde dehydrogenase: AU15_09320, AU15_22425.
Step 3: 2-Hydroxymuconate <=> gamma-Oxalocrotonate (R03966, EC 5.3.2.6). Catalysed by 4-oxalocrotonate tautomerase: AU15_09360, AU15_22105, AU15_17605, AU15_21060.
Step 4: gamma-Oxalocrotonate => 2-Hydroxy-2,4-pentadienoate. gamma-Oxalocrotonate <=> 2-Hydroxy-2,4-pentadienoate + CO2 (R02602, EC 4.1.1.77). Catalysed by 2-oxo-3-hexenedioate decarboxylase: AU15_09345, AU15_22100, AU15_21065.
- Alternative to steps 2-4: 2-Hydroxymuconate semialdehyde => 2-Hydroxy-2,4-pentadienoate. 2-Hydroxy-2,4-pentadienoate + Formate <=> 2-Hydroxymuconate semialdehyde + H2O (R02604, EC 3.7.1.9). Catalysed by 2-hydroxymuconate-semialdehyde hydrolase: AU15_09325, AU15_21085.
Step 5: 2-Hydroxy-2,4-pentadienoate => 4-Hydroxy-2-oxopentanoate. 2-Hydroxy-2,4-pentadienoate + H2O <=> 4-Hydroxy-2-oxopentanoate (R02601, EC 4.2.1.80). Catalysed by 2-oxopent-4-enoate/cis-2-oxohex-4-enoate hydratase: AU15_21080.
Step 6: 4-Hydroxy-2-oxopentanoate => Pyruvate + Acetaldehyde. Acetaldehyde + Pyruvate <=> 4-Hydroxy-2-oxopentanoate (R00750, EC 4.1.3.39). Catalysed by 4-hydroxy 2-oxovalerate aldolase: AU15_09340, AU15_21070.
Step 7: Acetaldehyde <=> Acetyl-CoA. Acetaldehyde + CoA + NAD+ <=> Acetyl-CoA + NADH + H+ (R00228, EC 1.2.1.10). Catalysed by acetaldehyde dehydrogenase: AU15_09335.
Step 8: New starting compound: 4-Methylcatechol => 2-Hydroxy-5-methyl-cis,cis-muconic semialdehyde. 4-Methylcatechol + Oxygen <=> 2-Hydroxy-5-methyl-cis,cis-muconic semialdehyde (R05295, EC 1.13.11.2). Catalysed by catechol 2,3-dioxygenase: AU15_22465.
Step 9: 2-Hydroxy-5-methyl-cis,cis-muconic semialdehyde => 2-Hydroxy-5-methyl-cis,cis-muconate. 2-Hydroxy-5-methyl-cis,cis-muconic semialdehyde + NAD+ + H2O <=> 2-Hydroxy-5-methyl-cis,cis-muconate + NADH + H+ (R05353, EC 1.2.1.85). Catalysed by aminomuconate-semialdehyde/2-hydroxymuconate-6-semialdehyde dehydrogenase: AU15_09320, AU15_22425.
Step 10: 2-Hydroxy-5-methyl-cis,cis-muconate <=> 2-Oxo-5-methyl-cis-muconate (R05389, EC 5.3.2.6). Catalysed by 4-oxalocrotonate tautomerase: AU15_09360, AU15_22105, AU15_17605, AU15_21060.
Step 11: 2-Oxo-5-methyl-cis-muconate => 2-Hydroxy-cis-hex-2,4-dienoate. 2-Oxo-5-methyl-cis-muconate <=> 2-Hydroxy-cis-hex-2,4-dienoate + CO2 (R05374, EC 4.1.1.77). Catalysed by 2-oxo-3-hexenedioate decarboxylase: AU15_09345, AU15_22100, AU15_21065.
- Alternative to steps 9-11: 2-Hydroxy-5-methyl-cis,cis-muconic semialdehyde => 2-Hydroxy-cis-hex-2,4-dienoate. 2-Hydroxy-5-methyl-cis,cis-muconic semialdehyde + H2O <=> Formate + 2-Hydroxy-cis-hex-2,4-dienoate (R05865, EC 3.7.1.9). Catalysed by 2-hydroxymuconate-semialdehyde hydrolase: AU15_09325, AU15_21085.
Step 12: 2-Hydroxy-cis-hex-2,4-dienoate => 4-Hydroxy-2-oxohexanoic acid. 2-Hydroxy-cis-hex-2,4-dienoate + H2O <=> 4-Hydroxy-2-oxohexanoic acid (R05864, EC 4.2.1.132). Catalysed by 2-oxopent-4-enoate/cis-2-oxohex-4-enoate hydratase: AU15_21080.
Step 13: 4-Hydroxy-2-oxohexanoic acid => Pyruvate + Propanal. Reaction R05298. No gene is listed for this step.
Step 14: Propanal <=> Propanoyl-CoA. Reaction R09097. No gene is listed for this step.

Further reactions:
- Toluate => cis-1,2-Dihydroxy-4-methylcyclohexa-3,5-diene-1-carboxylate. Toluate + Oxygen + NADH + H+ <=> cis-1,2-Dihydroxy-4-methylcyclohexa-3,5-diene-1-carboxylate + NAD+ (R05290, EC 1.14.12.-). Catalysed by benzoate/toluate 1,2-dioxygenase subunit alpha: AU15_22115; benzoate/toluate 1,2-dioxygenase subunit beta: AU15_22120; benzoate/toluate 1,2-dioxygenase reductase component: AU15_22125.
- o-Toluate => 1,2-Dihydroxy-6-methylcyclohexa-3,5-dienecarboxylate. o-Toluate + Oxygen + NADH + H+ <=> 1,2-Dihydroxy-6-methylcyclohexa-3,5-dienecarboxylate + NAD+ (R05428, EC 1.14.12.-). Catalysed by benzoate/toluate 1,2-dioxygenase subunit alpha: AU15_22115; benzoate/toluate 1,2-dioxygenase subunit beta: AU15_22120; benzoate/toluate 1,2-dioxygenase reductase component: AU15_22125.
- m-Methylbenzoate => 1,6-Dihydroxy-5-methylcyclohexa-2,4-dienecarboxylate. m-Methylbenzoate + NADH + Oxygen + H+ <=> 1,6-Dihydroxy-5-methylcyclohexa-2,4-dienecarboxylate + NAD+ (R05665, EC 1.14.12.-). Catalysed by benzoate/toluate 1,2-dioxygenase subunit alpha: AU15_22115; benzoate/toluate 1,2-dioxygenase subunit beta: AU15_22120; benzoate/toluate 1,2-dioxygenase reductase component: AU15_22125.
- Toluate => cis-1,2-Dihydroxy-4-methylcyclohexa-3,5-diene-1-carboxylate. Toluate + Oxygen + NADPH + H+ <=> cis-1,2-Dihydroxy-4-methylcyclohexa-3,5-diene-1-carboxylate + NADP+ (R05291, EC 1.14.12.-). Catalysed by benzoate/toluate 1,2-dioxygenase subunit alpha: AU15_22115; benzoate/toluate 1,2-dioxygenase subunit beta: AU15_22120; benzoate/toluate 1,2-dioxygenase reductase component: AU15_22125.
- 2,3-Dihydroxytoluene => 2-Hydroxy-6-keto-2,4-heptadienoate. 2,3-Dihydroxytoluene + Oxygen <=> 2-Hydroxy-6-keto-2,4-heptadienoate (R04089, EC 1.13.11.2). Catalysed by catechol 2,3-dioxygenase: AU15_22465.

Modules complete in this genome:
- Catechol meta-cleavage, catechol => acetyl-CoA / 4-methylcatechol => propanoyl-CoA (M00569)
